Organism: Phytobacter MRY16-398, genome GCF_003925915.1 (Gammaproteobacteria); 11 of 11 orthologous groups of one pathway present.

- MurA, UDP-N-acetylglucosamine enolpyruvyl transferase (COG0766; EC 2.5.1.7): MRY16398_RS02955 (WP_110295872.1, 419 aa)
  phosphoenolpyruvate + UDP-N-acetyl-alpha-D-glucosamine = UDP-N-acetyl-3-O-(1-carboxyvinyl)-alpha-D-glucosamine + phosphate
- MurB, UDP-N-acetylmuramate dehydrogenase (COG0812; 1.3.1.98): MRY16398_RS27505 (WP_107224803.1, 342 aa)
  UDP-N-acetyl-alpha-D-muramate + NADP(+) = UDP-N-acetyl-3-O-(1-carboxyvinyl)-alpha-D-glucosamine + NADPH + H(+)
- MurC, UDP-N-acetylmuramate-alanine ligase (COG0773; EC 6.3.2.8): MRY16398_RS24110 (WP_039078368.1, 490 aa), MRY16398_RS25620 (WP_039077756.1, 458 aa)
  UDP-N-acetyl-alpha-D-muramate + L-alanine + ATP = UDP-N-acetyl-alpha-D-muramoyl-L-alanine + ADP + phosphate + H(+)
- MurD, UDP-N-acetylmuramoylalanine-D-glutamate ligase (COG0771; EC 6.3.2.9): MRY16398_RS24125 (WP_125125333.1, 438 aa)
  UDP-N-acetyl-alpha-D-muramoyl-L-alanine + D-glutamate + ATP = UDP-N-acetyl-alpha-D-muramoyl-L-alanyl-D-glutamate + ADP + phosphate + H(+)
- MurE, UDP-N-acetylmuramyl tripeptide synthase (COG0769; EC 6.3.2.13): MRY16398_RS24140 (WP_039078362.1, 495 aa)
  UDP-N-acetyl-alpha-D-muramoyl-L-alanyl-D-glutamate + meso-2,6-diaminopimelate + ATP = UDP-N-acetyl-alpha-D-muramoyl-L-alanyl-gamma-D-glutamyl-meso-2,6-diaminopimelate + ADP + phosphate + H(+)
- MurF, UDP-N-acetylmuramyl pentapeptide synthase (COG0770; EC 6.3.2.10): MRY16398_RS07640 (WP_172600629.1, 1114 aa), MRY16398_RS24135 (WP_125125334.1, 452 aa)
  UDP-N-acetyl-alpha-D-muramoyl-L-alanyl-gamma-D-glutamyl-L-lysine + D-alanyl-D-alanine + ATP = UDP-N-acetyl-alpha-D-muramoyl-L-alanyl-gamma-D-glutamyl-L-lysyl-D-alanyl-D-alanine + ADP + phosphate + H(+)
- Rfe, UDP-N-acetylmuramyl pentapeptide phosphotransferase/UDP-N-acetylglucosamine-1-phosphate transferase (COG0472; EC 2.7.8.13): MRY16398_RS24130 (WP_039078364.1, 360 aa), MRY16398_RS27875 (WP_039077012.1, 367 aa)
  UDP-N-acetyl-alpha-D-muramoyl-L-alanyl-gamma-D-glutamyl-L-lysyl-D-alanyl-D-alanine + di-trans,octa-cis-undecaprenyl phosphate = Mur2Ac(oyl-L-Ala-gamma-D-Glu-L-Lys-D-Ala-D-Ala)-di-trans,octa-cis-undecaprenyl diphosphate + UMP
- MurG, UDP-N-acetylglucosamine:LPS N-acetylglucosamine transferase (COG0707; EC 2.4.1.227): MRY16398_RS24115 (WP_039078367.1, 355 aa)
  Mur2Ac(oyl-L-Ala-gamma-D-Glu-L-Lys-D-Ala-D-Ala)-di-trans,octa-cis-undecaprenyl diphosphate + UDP-N-acetyl-alpha-D-glucosamine = beta-D-GlcNAc-(1->4)-Mur2Ac(oyl-L-Ala-gamma-D-Glu-L-Lys-D-Ala-D-Ala)-di-trans,octa-cis-undecaprenyl diphosphate + UDP + H(+)
- MurI, Glutamate racemase (COG0796; EC 5.1.1.3): MRY16398_RS28025 (WP_125125576.1, 283 aa)
  L-glutamate = D-glutamate
- DdlA, D-alanine-D-alanine ligase (COG1181; EC 6.3.2.4): MRY16398_RS22810 (WP_071195858.1, 366 aa), MRY16398_RS24105 (WP_108702036.1, 306 aa)
  2 D-alanine + ATP = D-alanyl-D-alanine + ADP + phosphate + H(+)
- Alr, Alanine racemase (COG0787; EC 5.1.1.1): MRY16398_RS17505 (WP_071195221.1, 356 aa), MRY16398_RS26755 (WP_125125507.1, 359 aa)
  L-alanine = D-alanine

Pathway or system: Mureine biosynthesis.
